A KEGG organism pathway
Organism: Ahniella affigens (Prokaryotes > Bacteria > other Gammaproteobacteria > Ahniella)
Derived from the reference map by orthology, which does not show that the pathway is active here.

Reactions:
  Arachidonate => 15(S)-HPETE. Arachidonate + Oxygen <=> 15(S)-HPETE (R01593, EC 1.13.11.33). Catalysed by arachidonate 15-lipoxygenase: C7S18_00355, C7S18_08820, C7S18_10525.
  Leukotriene A4 => Leukotriene B4. Leukotriene A4 + H2O <=> Leukotriene B4 (R03057, EC 3.3.2.6). Catalysed by leukotriene-A4 hydrolase: C7S18_20165.

This pathway is Arachidonic acid metabolism - Ahniella affigens.
KEGG pathway xba00590
Class: Metabolism > Lipid metabolism
